# Protein translocation > nucleus > nucleocytoplasmic transport > nuclear pore complex (NPC) > central subcomplex > nucleoporin (NUP35)

Organism: Schrenkiella parvula
Source: MapMan bin assignment (PLAZA 5.0)

Genes assigned to this bin (1):
- Sp3g14680

Identifier: 23.5.1.1.6.5
Parent bin: Protein translocation > nucleus > nucleocytoplasmic transport > nuclear pore complex (NPC) > central subcomplex
